Pathway: Arginine and proline metabolism - Vibrio tubiashii
KEGG pathway vtu00330
Organism: Vibrio tubiashii (Prokaryotes > Bacteria > other Gammaproteobacteria > Vibrio)
Genes are placed on KEGG's reference pathway by orthology. The organism may not use every step.
Only part of this genome's gene assignments is listed here.
Class: Metabolism > Amino acid metabolism

Proline biosynthesis, glutamate => proline (module M00015, complete in this genome):
Step 1: L-Glutamate => L-Glutamyl 5-phosphate. ATP + L-Glutamate <=> ADP + L-Glutamyl 5-phosphate (R00239, EC 2.7.2.11). Catalysed by glutamate 5-kinase: IX91_11995.
Step 2: L-Glutamyl 5-phosphate => L-Glutamate 5-semialdehyde. L-Glutamate 5-semialdehyde + Orthophosphate + NADP+ <=> L-Glutamyl 5-phosphate + NADPH + H+ (R03313, EC 1.2.1.41). Catalysed by glutamate-5-semialdehyde dehydrogenase: IX91_11990.
Step 3: L-Glutamate 5-semialdehyde <=> (S)-1-Pyrroline-5-carboxylate. L-Glutamate 5-semialdehyde <=> (S)-1-Pyrroline-5-carboxylate + H2O (R03314). Non-enzymatic.
Step 4: (S)-1-Pyrroline-5-carboxylate <=> L-Proline. L-Proline + NADP+ <=> (S)-1-Pyrroline-5-carboxylate + NADPH + H+ (R01251, EC 1.5.1.2). Catalysed by pyrroline-5-carboxylate reductase: IX91_01760.

Proline degradation, proline => glutamate (module M00970, complete in this genome):
Step 1: L-Proline => (S)-1-Pyrroline-5-carboxylate. L-Proline + Quinone <=> (S)-1-Pyrroline-5-carboxylate + Hydroquinone (R01253, EC 1.5.5.2). Catalysed by RHH-type transcriptional regulator, proline utilization regulon repressor / proline dehydrogenase / delta 1-pyrroline-5-carboxylate dehydrogenase: IX91_22020.
Step 2: (S)-1-Pyrroline-5-carboxylate <=> L-Glutamate 5-semialdehyde. L-Glutamate 5-semialdehyde <=> (S)-1-Pyrroline-5-carboxylate + H2O (R03314). Non-enzymatic.
Step 3: L-Glutamate 5-semialdehyde => L-Glutamate. L-Glutamate 5-semialdehyde + NADP+ + H2O <=> L-Glutamate + NADPH + H+ (R13148, EC 1.2.1.88). Catalysed by RHH-type transcriptional regulator, proline utilization regulon repressor / proline dehydrogenase / delta 1-pyrroline-5-carboxylate dehydrogenase: IX91_22020.

Arginine succinyltransferase pathway, arginine => glutamate (module M00879, partly present):
Step 1: L-Arginine => N2-Succinyl-L-arginine. Succinyl-CoA + L-Arginine <=> CoA + N2-Succinyl-L-arginine (R00832, EC 2.3.1.109). Catalysed by arginine N-succinyltransferase: IX91_01075.
Step 2: N2-Succinyl-L-arginine => N2-Succinyl-L-ornithine. Reaction R04189.
Step 3: N2-Succinyl-L-ornithine => N-Succinyl-L-glutamate 5-semialdehyde. Reaction R04217.
Step 4: N-Succinyl-L-glutamate 5-semialdehyde => N-Succinyl-L-glutamate. N-Succinyl-L-glutamate 5-semialdehyde + NAD+ + H2O <=> N-Succinyl-L-glutamate + NADH + H+ (R05049, EC 1.2.1.71). Catalysed by succinylglutamic semialdehyde dehydrogenase: astD (IX91_01080).
Step 5: N-Succinyl-L-glutamate => L-Glutamate. N-Succinyl-L-glutamate + H2O <=> L-Glutamate + Succinate (R00411, EC 3.5.1.96). Catalysed by succinylglutamate desuccinylase: IX91_06925.

Polyamine biosynthesis, arginine => agmatine => putrescine => spermidine (module M00133, partly present):
Step 1: L-Arginine => Agmatine. L-Arginine <=> Agmatine + CO2 (R00566, EC 4.1.1.19). Catalysed by arginine decarboxylase: IX91_16555.
Step 2: Agmatine => Putrescine. Agmatine + H2O <=> Putrescine + Urea (R01157, EC 3.5.3.11). Catalysed by agmatinase: IX91_16550.
Step 3: New starting compound: S-Adenosyl-L-methionine => S-Adenosylmethioninamine. Reaction R00178.
Step 4: S-Adenosylmethioninamine + Putrescine => Spermidine. Reaction R01920.

Further reactions:
* (S)-1-Pyrroline-5-carboxylate <=> L-Proline. L-Proline + NAD+ <=> (S)-1-Pyrroline-5-carboxylate + NADH + H+ (R01248, EC 1.5.1.2). Catalysed by pyrroline-5-carboxylate reductase: IX91_01760.
* N-Carbamoylputrescine => Putrescine. N-Carbamoylputrescine + H2O <=> Putrescine + CO2 + Ammonia (R01152, EC 3.5.1.53). Catalysed by N-carbamoylputrescine amidase: IX91_22680.
* L-Aspartate 4-semialdehyde + Putrescine => Carboxyspermidine. Putrescine + L-Aspartate 4-semialdehyde + NADPH + H+ <=> Carboxyspermidine + H2O + NADP+ (R09079, EC 1.5.1.43). Catalysed by carboxynorspermidine synthase: IX91_08420.
* Carboxyspermidine => Spermidine. Carboxyspermidine <=> Spermidine + CO2 (R09081, EC 4.1.1.96). Catalysed by carboxynorspermidine decarboxylase: IX91_08415.
* Creatinine => N-Methylhydantoin. Creatinine + H2O <=> N-Methylhydantoin + Ammonia (R02922, EC 3.5.4.21). Catalysed by cytosine/creatinine deaminase: IX91_21645.
* L-Glutamate 5-semialdehyde => L-Glutamate. L-Glutamate 5-semialdehyde + NAD+ + H2O <=> L-Glutamate + NADH + H+ (R00245, EC 1.2.1.88). Catalysed by RHH-type transcriptional regulator, proline utilization regulon repressor / proline dehydrogenase / delta 1-pyrroline-5-carboxylate dehydrogenase: IX91_22020.
* (S)-1-Pyrroline-5-carboxylate => L-Glutamate. (S)-1-Pyrroline-5-carboxylate + NAD+ + 2 H2O <=> L-Glutamate + NADH + H+ (R00707, EC 1.2.1.88). Catalysed by RHH-type transcriptional regulator, proline utilization regulon repressor / proline dehydrogenase / delta 1-pyrroline-5-carboxylate dehydrogenase: IX91_22020.
* L-1-Pyrroline-3-hydroxy-5-carboxylate => Hydroxyproline. Hydroxyproline + NAD+ <=> L-1-Pyrroline-3-hydroxy-5-carboxylate + NADH + H+ (R03291, EC 1.5.1.2). Catalysed by pyrroline-5-carboxylate reductase: IX91_01760.
* L-1-Pyrroline-3-hydroxy-5-carboxylate => Hydroxyproline. Hydroxyproline + NADP+ <=> L-1-Pyrroline-3-hydroxy-5-carboxylate + NADPH + H+ (R03293, EC 1.5.1.2). Catalysed by pyrroline-5-carboxylate reductase: IX91_01760.
* L-4-Hydroxyglutamate semialdehyde => L-erythro-4-Hydroxyglutamate. L-erythro-4-Hydroxyglutamate + NADH + H+ <=> L-4-Hydroxyglutamate semialdehyde + NAD+ + H2O (R05051, EC 1.2.1.88). Catalysed by RHH-type transcriptional regulator, proline utilization regulon repressor / proline dehydrogenase / delta 1-pyrroline-5-carboxylate dehydrogenase: IX91_22020.
* L-erythro-4-Hydroxyglutamate => (4R)-4-Hydroxy-2-oxoglutarate. L-erythro-4-Hydroxyglutamate + 2-Oxoglutarate <=> (4R)-4-Hydroxy-2-oxoglutarate + L-Glutamate (R05052, EC 2.6.1.1). Catalysed by aspartate aminotransferase: IX91_20110.
* L-1-Pyrroline-3-hydroxy-5-carboxylate => L-erythro-4-Hydroxyglutamate. L-1-Pyrroline-3-hydroxy-5-carboxylate + NAD+ + 2 H2O <=> L-erythro-4-Hydroxyglutamate + NADH + H+ (R04444, EC 1.2.1.88). Catalysed by RHH-type transcriptional regulator, proline utilization regulon repressor / proline dehydrogenase / delta 1-pyrroline-5-carboxylate dehydrogenase: IX91_22020.
* L-1-Pyrroline-3-hydroxy-5-carboxylate => L-erythro-4-Hydroxyglutamate. L-1-Pyrroline-3-hydroxy-5-carboxylate + NADP+ + 2 H2O <=> L-erythro-4-Hydroxyglutamate + NADPH + H+ (R04445, EC 1.2.1.88). Catalysed by RHH-type transcriptional regulator, proline utilization regulon repressor / proline dehydrogenase / delta 1-pyrroline-5-carboxylate dehydrogenase: IX91_22020.
* 1-Pyrroline-2-carboxylate => L-Proline. L-Proline + NAD+ <=> 1-Pyrroline-2-carboxylate + NADH + H+ (R01246, EC 1.5.1.49). Catalysed by 1-pyrroline-2-carboxylate reductase [NAD(P)H]: IX91_17005.
* 1-Pyrroline-2-carboxylate => L-Proline. L-Proline + NADP+ <=> 1-Pyrroline-2-carboxylate + NADPH + H+ (R01249, EC 1.5.1.49). Catalysed by 1-pyrroline-2-carboxylate reductase [NAD(P)H]: IX91_17005.
* 1,3-Diaminopropane + L-Aspartate 4-semialdehyde => Carboxynorspermidine. 1,3-Diaminopropane + L-Aspartate 4-semialdehyde + NADPH + H+ <=> Carboxynorspermidine + H2O + NADP+ (R09080, EC 1.5.1.43). Catalysed by carboxynorspermidine synthase: IX91_08420.
* Carboxynorspermidine => Norspermidine. Carboxynorspermidine <=> Norspermidine + CO2 (R09082, EC 4.1.1.96). Catalysed by carboxynorspermidine decarboxylase: IX91_08415.

Modules complete in this genome:
* Proline biosynthesis, glutamate => proline (M00015)
* Proline degradation, proline => glutamate (M00970)
